Fatty acyl-CoA biosynthesis

Organism: Saccharomyces cerevisiae
Source: Reactome R-SCE-75105; GO: fatty-acyl-CoA biosynthetic process (GO:0046949)

Inferred computationally, by protein orthology, from the curated human pathway; names of forms and residue numbers follow that pathway's proteins.

Parent pathway: Fatty acid metabolism
Child pathways:
- Synthesis of very long-chain fatty acyl-CoAs

PMID: 25360565

Steps (the source gives no order):

Step 1: SCD5 desaturates ST-CoA to OLE-CoA
2 H+ + O2 + 2 Fe(2+)Cb5 + ST-CoA -> 2 Fe(3+)Cb5 + 2 H2O + OLE-CoA
Location: cytosol
Catalysed by: SCD5 dimer [endoplasmic reticulum membrane], stearoyl-CoA 9-desaturase activity (EC 1.14.19.1)
Where:
  Fe(2+)Cb5 = ferrocytochrome b5
  ST-CoA = stearoyl-CoA(4-)
  Fe(3+)Cb5 = ferricytochrome b5
  OLE-CoA = oleoyl-CoA(4-)
  SCD5 dimer = complex of 2 SCD5 (OLE1)
PMID: 15610069, 15907797
Follows, from another pathway: TECR,TECRL dehydrogenate TOD-CoA to ST-CoA (in Synthesis of very long-chain fatty acyl-CoAs)

Step 2: Formation of Malonyl-CoA from Acetyl-CoA (liver)
ATP + Ac-CoA + HCO3- -> Pi + H+ + ADP + Mal-CoA
Location: cytosol
Catalysed by: Btn-ACACA (ACC1), acetyl-CoA carboxylase activity (EC 6.4.1.2)
Activators (+): CIT
Where:
  Ac-CoA = acetyl-CoA(4-)
  HCO3- = hydrogencarbonate
  Mal-CoA = malonyl-CoA(5-)
  Btn-ACACA (ACC1): with N6-biotinyl-L-lysine at 786
  CIT = citrate(3-)
PMID: 7732023, 18455495, 16854592

Step 3: SCD desaturates ST-CoA to OLE-CoA
2 H+ + O2 + 2 Fe(2+)Cb5 + ST-CoA -> 2 Fe(3+)Cb5 + 2 H2O + OLE-CoA
Location: cytosol
Catalysed by: SCD dimer [endoplasmic reticulum membrane], stearoyl-CoA 9-desaturase activity (EC 1.14.19.1)
Where:
  SCD dimer = complex of 2 SCD (OLE1)
PMID: 7909540, 10229681, 15610069
Follows, from another pathway: TECR,TECRL dehydrogenate TOD-CoA to ST-CoA (in Synthesis of very long-chain fatty acyl-CoAs)

Genes (sub-pathways included) (8): ACC1, FAA1, FAA2, FAA3, FAA4, OLE1, PHS1, TSC13